Adenosylcobalamin biosynthesis in Gilliamella intestini

Class: Cofactor biosynthesis. Proteins placed by automatic annotation (unreviewed entries).

Sub-pathway: precorrin-2 from uroporphyrinogen III
Step 1 of 1: uroporphyrinogen-III C-methyltransferase (EC 2.1.1.107); precorrin-2 dehydrogenase (EC 1.3.1.76); sirohydrochlorin ferrochelatase (EC 4.99.1.4). Genes: cysG (GA0061080_10438, A0A1C4CMM7)
  uroporphyrinogen III + 2 S-adenosyl-L-methionine = precorrin-2 + 2 S-adenosyl-L-homocysteine + H(+) [RHEA:32459]
  precorrin-2 + NAD(+) = sirohydrochlorin + NADH + 2 H(+) [RHEA:15613]
  siroheme + 2 H(+) = sirohydrochlorin + Fe(2+) [RHEA:24360]
